AMP biosynthesis via salvage pathway in Riemerella anatipestifer ATCC 11845 = DSM 15868

Class: Purine metabolism. Proteins placed by automatic annotation (unreviewed entries).

Sub-pathway: AMP from ADP
Step 1 of 1: adenylate kinase (EC 2.7.4.3). Genes: adk (RA0C_0284, E4TB16)
  AMP + ATP = 2 ADP [RHEA:12973]

Sub-pathway: AMP from adenine
Step 1 of 1: adenine phosphoribosyltransferase (EC 2.4.2.7). Genes: apt (RA0C_1470, E4TAK2)
  AMP + diphosphate = 5-phospho-alpha-D-ribose 1-diphosphate + adenine [RHEA:16609]
